Organism: Theobroma cacao
Source: PlantRegMap (part 2 of 4)
Method: promoter scan with the factor's binding motif, no further support

Genes with the motif in their promoter, continued:
Thecc1EG011596, Thecc1EG011600, Thecc1EG011605, Thecc1EG011610, Thecc1EG011611, Thecc1EG011616, Thecc1EG011621, Thecc1EG011622, Thecc1EG011624, Thecc1EG011625, Thecc1EG011629, Thecc1EG011632, Thecc1EG011639, Thecc1EG011640, Thecc1EG011664, Thecc1EG011670, Thecc1EG011671, Thecc1EG011676, Thecc1EG011686, Thecc1EG011687, Thecc1EG011688, Thecc1EG011693, Thecc1EG011695, Thecc1EG011698, Thecc1EG011699,
Thecc1EG011700, Thecc1EG011701, Thecc1EG011702, Thecc1EG011712, Thecc1EG011714, Thecc1EG011716, Thecc1EG011720, Thecc1EG011727, Thecc1EG011729, Thecc1EG011736, Thecc1EG011737, Thecc1EG011745, Thecc1EG011746, Thecc1EG011747, Thecc1EG011752, Thecc1EG011764, Thecc1EG011776, Thecc1EG011777, Thecc1EG011779, Thecc1EG011785, Thecc1EG011796, Thecc1EG011810, Thecc1EG011815, Thecc1EG011816, Thecc1EG011817,
Thecc1EG011818, Thecc1EG011832, Thecc1EG011833, Thecc1EG011834, Thecc1EG011835, Thecc1EG011836, Thecc1EG011845, Thecc1EG011849, Thecc1EG011851, Thecc1EG011852, Thecc1EG011853, Thecc1EG011857, Thecc1EG011858, Thecc1EG011860, Thecc1EG011862, Thecc1EG011870, Thecc1EG011872, Thecc1EG011873, Thecc1EG011874, Thecc1EG011876, Thecc1EG011877, Thecc1EG011886, Thecc1EG011888, Thecc1EG011889, Thecc1EG011895,
Thecc1EG011896, Thecc1EG011901, Thecc1EG011907, Thecc1EG011909, Thecc1EG011912, Thecc1EG011914, Thecc1EG011915, Thecc1EG011926, Thecc1EG011935, Thecc1EG011960, Thecc1EG011962, Thecc1EG011963, Thecc1EG011971, Thecc1EG011973, Thecc1EG011974, Thecc1EG011977, Thecc1EG011979, Thecc1EG011984, Thecc1EG011990, Thecc1EG011992, Thecc1EG011998, Thecc1EG012004, Thecc1EG012009, Thecc1EG012023, Thecc1EG012042,
Thecc1EG012043, Thecc1EG012050, Thecc1EG012051, Thecc1EG012052, Thecc1EG012054, Thecc1EG012058, Thecc1EG012063, Thecc1EG012065, Thecc1EG012073, Thecc1EG012081, Thecc1EG012083, Thecc1EG012084, Thecc1EG012085, Thecc1EG012086, Thecc1EG012090, Thecc1EG012091, Thecc1EG012103, Thecc1EG012109, Thecc1EG012110, Thecc1EG012118, Thecc1EG012126, Thecc1EG012128, Thecc1EG012129, Thecc1EG012137, Thecc1EG012145,
Thecc1EG012151, Thecc1EG012159, Thecc1EG012162, Thecc1EG012163, Thecc1EG012164, Thecc1EG012165, Thecc1EG012170, Thecc1EG012172, Thecc1EG012174, Thecc1EG012213, Thecc1EG012221, Thecc1EG012225, Thecc1EG012226, Thecc1EG012228, Thecc1EG012231, Thecc1EG012242, Thecc1EG012252, Thecc1EG012253, Thecc1EG012256, Thecc1EG012260, Thecc1EG012269, Thecc1EG012279, Thecc1EG012315, Thecc1EG012324, Thecc1EG012326,
Thecc1EG012329, Thecc1EG012330, Thecc1EG012333, Thecc1EG012344, Thecc1EG012350, Thecc1EG012384, Thecc1EG012386, Thecc1EG012399, Thecc1EG012401, Thecc1EG012409, Thecc1EG012414, Thecc1EG012415, Thecc1EG012417, Thecc1EG012430, Thecc1EG012431, Thecc1EG012436, Thecc1EG012437, Thecc1EG012438, Thecc1EG012439, Thecc1EG012475, Thecc1EG012485, Thecc1EG012509, Thecc1EG012527, Thecc1EG012555, Thecc1EG012562,
Thecc1EG012563, Thecc1EG012567, Thecc1EG012568, Thecc1EG012576, Thecc1EG012589, Thecc1EG012601, Thecc1EG012604, Thecc1EG012612, Thecc1EG012637, Thecc1EG012646, Thecc1EG012681, Thecc1EG012743, Thecc1EG012751, Thecc1EG012755, Thecc1EG012789, Thecc1EG012813, Thecc1EG012815, Thecc1EG012854, Thecc1EG012857, Thecc1EG012890, Thecc1EG012904, Thecc1EG012911, Thecc1EG012927, Thecc1EG013043, Thecc1EG013070,
Thecc1EG013103, Thecc1EG013114, Thecc1EG013162, Thecc1EG013170, Thecc1EG013175, Thecc1EG013176, Thecc1EG013198, Thecc1EG013233, Thecc1EG013357, Thecc1EG013367, Thecc1EG013376, Thecc1EG013400, Thecc1EG013401, Thecc1EG013435, Thecc1EG013473, Thecc1EG013493, Thecc1EG013502, Thecc1EG013507, Thecc1EG013524, Thecc1EG013531, Thecc1EG013596, Thecc1EG013603, Thecc1EG013618, Thecc1EG013621, Thecc1EG013641,
Thecc1EG013656, Thecc1EG013691, Thecc1EG013701, Thecc1EG013705, Thecc1EG013719, Thecc1EG013720, Thecc1EG013723, Thecc1EG013735, Thecc1EG013779, Thecc1EG013821, Thecc1EG013841, Thecc1EG013852, Thecc1EG013860, Thecc1EG013872, Thecc1EG013885, Thecc1EG013886, Thecc1EG013887, Thecc1EG013900, Thecc1EG013908, Thecc1EG013925, Thecc1EG013930, Thecc1EG013936, Thecc1EG013941, Thecc1EG013947, Thecc1EG013966,
Thecc1EG013967, Thecc1EG013983, Thecc1EG014003, Thecc1EG014004, Thecc1EG014005, Thecc1EG014006, Thecc1EG014009, Thecc1EG014017, Thecc1EG014020, Thecc1EG014021, Thecc1EG014052, Thecc1EG014055, Thecc1EG014058, Thecc1EG014073, Thecc1EG014076, Thecc1EG014079, Thecc1EG014097, Thecc1EG014102, Thecc1EG014112, Thecc1EG014113, Thecc1EG014116, Thecc1EG014126, Thecc1EG014133, Thecc1EG014134, Thecc1EG014141,
Thecc1EG014154, Thecc1EG014156, Thecc1EG014157, Thecc1EG014158, Thecc1EG014160, Thecc1EG014161, Thecc1EG014164, Thecc1EG014167, Thecc1EG014170, Thecc1EG014176, Thecc1EG014204, Thecc1EG014213, Thecc1EG014225, Thecc1EG014239, Thecc1EG014243, Thecc1EG014246, Thecc1EG014250, Thecc1EG014254, Thecc1EG014256, Thecc1EG014257, Thecc1EG014267, Thecc1EG014268, Thecc1EG014271, Thecc1EG014274, Thecc1EG014277,
Thecc1EG014283, Thecc1EG014287, Thecc1EG014290, Thecc1EG014293, Thecc1EG014299, Thecc1EG014300, Thecc1EG014306, Thecc1EG014321, Thecc1EG014327, Thecc1EG014330, Thecc1EG014345, Thecc1EG014353, Thecc1EG014369, Thecc1EG014370, Thecc1EG014371, Thecc1EG014390, Thecc1EG014391, Thecc1EG014392, Thecc1EG014394, Thecc1EG014396, Thecc1EG014398, Thecc1EG014407, Thecc1EG014432, Thecc1EG014441, Thecc1EG014442,
Thecc1EG014460, Thecc1EG014462, Thecc1EG014475, Thecc1EG014478, Thecc1EG014479, Thecc1EG014481, Thecc1EG014485, Thecc1EG014486, Thecc1EG014487, Thecc1EG014491, Thecc1EG014504, Thecc1EG014510, Thecc1EG014513, Thecc1EG014514, Thecc1EG014527, Thecc1EG014531, Thecc1EG014532, Thecc1EG014539, Thecc1EG014544, Thecc1EG014547, Thecc1EG014548, Thecc1EG014550, Thecc1EG014553, Thecc1EG014564, Thecc1EG014567,
Thecc1EG014572, Thecc1EG014573, Thecc1EG014579, Thecc1EG014587, Thecc1EG014591, Thecc1EG014592, Thecc1EG014602, Thecc1EG014614, Thecc1EG014616, Thecc1EG014622, Thecc1EG014623, Thecc1EG014624, Thecc1EG014630, Thecc1EG014641, Thecc1EG014642, Thecc1EG014645, Thecc1EG014646, Thecc1EG014649, Thecc1EG014651, Thecc1EG014653, Thecc1EG014654, Thecc1EG014659, Thecc1EG014665, Thecc1EG014668, Thecc1EG014671,
Thecc1EG014673, Thecc1EG014674, Thecc1EG014675, Thecc1EG014687, Thecc1EG014693, Thecc1EG014698, Thecc1EG014701, Thecc1EG014702, Thecc1EG014704, Thecc1EG014705, Thecc1EG014707, Thecc1EG014714, Thecc1EG014719, Thecc1EG014720, Thecc1EG014722, Thecc1EG014727, Thecc1EG014728, Thecc1EG014729, Thecc1EG014735, Thecc1EG014741, Thecc1EG014743, Thecc1EG014745, Thecc1EG014746, Thecc1EG014748, Thecc1EG014751,
Thecc1EG014753, Thecc1EG014765, Thecc1EG014768, Thecc1EG014769, Thecc1EG014771, Thecc1EG014772, Thecc1EG014775, Thecc1EG014780, Thecc1EG014785, Thecc1EG014789, Thecc1EG014799, Thecc1EG014800, Thecc1EG014805, Thecc1EG014806, Thecc1EG014816, Thecc1EG014818, Thecc1EG014826, Thecc1EG014837, Thecc1EG014845, Thecc1EG014855, Thecc1EG014858, Thecc1EG014859, Thecc1EG014862, Thecc1EG014863, Thecc1EG014866,
Thecc1EG014870, Thecc1EG014900, Thecc1EG014901, Thecc1EG014903, Thecc1EG014907, Thecc1EG014910, Thecc1EG014918, Thecc1EG014926, Thecc1EG014931, Thecc1EG014932, Thecc1EG014934, Thecc1EG014937, Thecc1EG014940, Thecc1EG014959, Thecc1EG014970, Thecc1EG014971, Thecc1EG014974, Thecc1EG014982, Thecc1EG014988, Thecc1EG014994, Thecc1EG014996, Thecc1EG015003, Thecc1EG015007, Thecc1EG015019, Thecc1EG015021,
Thecc1EG015027, Thecc1EG015031, Thecc1EG015034, Thecc1EG015037, Thecc1EG015038, Thecc1EG015043, Thecc1EG015052, Thecc1EG015054, Thecc1EG015076, Thecc1EG015077, Thecc1EG015080, Thecc1EG015081, Thecc1EG015088, Thecc1EG015091, Thecc1EG015092, Thecc1EG015093, Thecc1EG015096, Thecc1EG015098, Thecc1EG015102, Thecc1EG015106, Thecc1EG015108, Thecc1EG015117, Thecc1EG015118, Thecc1EG015119, Thecc1EG015120,
Thecc1EG015121, Thecc1EG015124, Thecc1EG015135, Thecc1EG015140, Thecc1EG015149, Thecc1EG015153, Thecc1EG015155, Thecc1EG015157, Thecc1EG015158, Thecc1EG015162, Thecc1EG015169, Thecc1EG015173, Thecc1EG015182, Thecc1EG015185, Thecc1EG015188, Thecc1EG015190, Thecc1EG015193, Thecc1EG015198, Thecc1EG015199, Thecc1EG015207, Thecc1EG015210, Thecc1EG015211, Thecc1EG015241, Thecc1EG015242, Thecc1EG015245,
Thecc1EG015246, Thecc1EG015255, Thecc1EG015265, Thecc1EG015270, Thecc1EG015277, Thecc1EG015280, Thecc1EG015288, Thecc1EG015291, Thecc1EG015292, Thecc1EG015297, Thecc1EG015315, Thecc1EG015316, Thecc1EG015317, Thecc1EG015323, Thecc1EG015327, Thecc1EG015329, Thecc1EG015332, Thecc1EG015336, Thecc1EG015340, Thecc1EG015341, Thecc1EG015342, Thecc1EG015345, Thecc1EG015351, Thecc1EG015353, Thecc1EG015358,
Thecc1EG015362, Thecc1EG015363, Thecc1EG015368, Thecc1EG015375, Thecc1EG015381, Thecc1EG015383, Thecc1EG015384, Thecc1EG015385, Thecc1EG015393, Thecc1EG015395, Thecc1EG015397, Thecc1EG015409, Thecc1EG015414, Thecc1EG015423, Thecc1EG015424, Thecc1EG015430, Thecc1EG015431, Thecc1EG015433, Thecc1EG015443, Thecc1EG015444, Thecc1EG015445, Thecc1EG015446, Thecc1EG015452, Thecc1EG015456, Thecc1EG015462,
Thecc1EG015472, Thecc1EG015479, Thecc1EG015488, Thecc1EG015490, Thecc1EG015494, Thecc1EG015496, Thecc1EG015497, Thecc1EG015499, Thecc1EG015501, Thecc1EG015502, Thecc1EG015503, Thecc1EG015504, Thecc1EG015505, Thecc1EG015507, Thecc1EG015513, Thecc1EG015515, Thecc1EG015517, Thecc1EG015520, Thecc1EG015521, Thecc1EG015522, Thecc1EG015524, Thecc1EG015534, Thecc1EG015542, Thecc1EG015545, Thecc1EG015546,
Thecc1EG015548, Thecc1EG015563, Thecc1EG015567, Thecc1EG015569, Thecc1EG015573, Thecc1EG015582, Thecc1EG015590, Thecc1EG015591, Thecc1EG015592, Thecc1EG015597, Thecc1EG015598, Thecc1EG015600, Thecc1EG015610, Thecc1EG015616, Thecc1EG015621, Thecc1EG015623, Thecc1EG015628, Thecc1EG015629, Thecc1EG015635, Thecc1EG015640, Thecc1EG015642, Thecc1EG015644, Thecc1EG015653, Thecc1EG015662, Thecc1EG015669,
Thecc1EG015674, Thecc1EG015678, Thecc1EG015683, Thecc1EG015689, Thecc1EG015692, Thecc1EG015694, Thecc1EG015701, Thecc1EG015702, Thecc1EG015705, Thecc1EG015710, Thecc1EG015711, Thecc1EG015717, Thecc1EG015721, Thecc1EG015726, Thecc1EG015729, Thecc1EG015730, Thecc1EG015738, Thecc1EG015740, Thecc1EG015741, Thecc1EG015753, Thecc1EG015756, Thecc1EG015759, Thecc1EG015769, Thecc1EG015773, Thecc1EG015779,
Thecc1EG015780, Thecc1EG015783, Thecc1EG015785, Thecc1EG015799, Thecc1EG015802, Thecc1EG015803, Thecc1EG015804, Thecc1EG015806, Thecc1EG015824, Thecc1EG015825, Thecc1EG015837, Thecc1EG015838, Thecc1EG015840, Thecc1EG015844, Thecc1EG015850, Thecc1EG015851, Thecc1EG015854, Thecc1EG015855, Thecc1EG015857, Thecc1EG015870, Thecc1EG015872, Thecc1EG015879, Thecc1EG015886, Thecc1EG015888, Thecc1EG015894,
Thecc1EG015898, Thecc1EG015907, Thecc1EG015910, Thecc1EG015916, Thecc1EG015918, Thecc1EG015919, Thecc1EG015924, Thecc1EG015926, Thecc1EG015928, Thecc1EG015934, Thecc1EG015936, Thecc1EG015947, Thecc1EG015949, Thecc1EG015951, Thecc1EG015953, Thecc1EG015957, Thecc1EG015959, Thecc1EG015965, Thecc1EG015966, Thecc1EG015970, Thecc1EG015975, Thecc1EG015978, Thecc1EG015984, Thecc1EG015986, Thecc1EG015994,
Thecc1EG015995, Thecc1EG015996, Thecc1EG015998, Thecc1EG016000, Thecc1EG016001, Thecc1EG016004, Thecc1EG016011, Thecc1EG016013, Thecc1EG016018, Thecc1EG016019, Thecc1EG016022, Thecc1EG016030, Thecc1EG016041, Thecc1EG016042, Thecc1EG016046, Thecc1EG016048, Thecc1EG016056, Thecc1EG016061, Thecc1EG016067, Thecc1EG016073, Thecc1EG016074, Thecc1EG016082, Thecc1EG016085, Thecc1EG016091, Thecc1EG016092,
Thecc1EG016097, Thecc1EG016098, Thecc1EG016099, Thecc1EG016102, Thecc1EG016107, Thecc1EG016112, Thecc1EG016113, Thecc1EG016115, Thecc1EG016119, Thecc1EG016124, Thecc1EG016128, Thecc1EG016129, Thecc1EG016130, Thecc1EG016147, Thecc1EG016150, Thecc1EG016152, Thecc1EG016153, Thecc1EG016156, Thecc1EG016160, Thecc1EG016163, Thecc1EG016167, Thecc1EG016169, Thecc1EG016171, Thecc1EG016182, Thecc1EG016185,
Thecc1EG016191, Thecc1EG016192, Thecc1EG016198, Thecc1EG016199, Thecc1EG016200, Thecc1EG016210, Thecc1EG016216, Thecc1EG016220, Thecc1EG016224, Thecc1EG016225, Thecc1EG016231, Thecc1EG016232, Thecc1EG016236, Thecc1EG016237, Thecc1EG016247, Thecc1EG016250, Thecc1EG016251, Thecc1EG016254, Thecc1EG016260, Thecc1EG016261, Thecc1EG016263, Thecc1EG016272, Thecc1EG016273, Thecc1EG016279, Thecc1EG016284,
Thecc1EG016286, Thecc1EG016288, Thecc1EG016289, Thecc1EG016291, Thecc1EG016296, Thecc1EG016300, Thecc1EG016301, Thecc1EG016304, Thecc1EG016305, Thecc1EG016311, Thecc1EG016315, Thecc1EG016316, Thecc1EG016332, Thecc1EG016333, Thecc1EG016334, Thecc1EG016340, Thecc1EG016344, Thecc1EG016347, Thecc1EG016350, Thecc1EG016351, Thecc1EG016357, Thecc1EG016370, Thecc1EG016376, Thecc1EG016384, Thecc1EG016385,
Thecc1EG016391, Thecc1EG016393, Thecc1EG016394, Thecc1EG016395, Thecc1EG016396, Thecc1EG016397, Thecc1EG016399, Thecc1EG016402, Thecc1EG016403, Thecc1EG016405, Thecc1EG016407, Thecc1EG016412, Thecc1EG016413, Thecc1EG016449, Thecc1EG016452, Thecc1EG016456, Thecc1EG016470, Thecc1EG016472, Thecc1EG016473, Thecc1EG016485, Thecc1EG016489, Thecc1EG016497, Thecc1EG016500, Thecc1EG016506, Thecc1EG016509,
Thecc1EG016513, Thecc1EG016518, Thecc1EG016526, Thecc1EG016544, Thecc1EG016546, Thecc1EG016548, Thecc1EG016549, Thecc1EG016550, Thecc1EG016562, Thecc1EG016565, Thecc1EG016574, Thecc1EG016575, Thecc1EG016582, Thecc1EG016585, Thecc1EG016589, Thecc1EG016597, Thecc1EG016598, Thecc1EG016601, Thecc1EG016603, Thecc1EG016604, Thecc1EG016605, Thecc1EG016608, Thecc1EG016610, Thecc1EG016611, Thecc1EG016640,
Thecc1EG016646, Thecc1EG016649, Thecc1EG016655, Thecc1EG016657, Thecc1EG016663, Thecc1EG016668, Thecc1EG016669, Thecc1EG016670, Thecc1EG016673, Thecc1EG016674, Thecc1EG016675, Thecc1EG016681, Thecc1EG016686, Thecc1EG016693, Thecc1EG016698, Thecc1EG016714, Thecc1EG016716, Thecc1EG016718, Thecc1EG016723, Thecc1EG016726, Thecc1EG016733, Thecc1EG016738, Thecc1EG016740, Thecc1EG016741, Thecc1EG016742,
Thecc1EG016756, Thecc1EG016760, Thecc1EG016768, Thecc1EG016792, Thecc1EG016804, Thecc1EG016814, Thecc1EG016821, Thecc1EG016824, Thecc1EG016825, Thecc1EG016826, Thecc1EG016830, Thecc1EG016842, Thecc1EG016848, Thecc1EG016850, Thecc1EG016854, Thecc1EG016856, Thecc1EG016857, Thecc1EG016858, Thecc1EG016862, Thecc1EG016863, Thecc1EG016864, Thecc1EG016866, Thecc1EG016868, Thecc1EG016883, Thecc1EG016889,
Thecc1EG016895, Thecc1EG016897, Thecc1EG016899, Thecc1EG016901, Thecc1EG016902, Thecc1EG016903, Thecc1EG016914, Thecc1EG016923, Thecc1EG016926, Thecc1EG016932, Thecc1EG016940, Thecc1EG016941, Thecc1EG016945, Thecc1EG016949, Thecc1EG016951, Thecc1EG016954, Thecc1EG016961, Thecc1EG016972, Thecc1EG016973, Thecc1EG016984, Thecc1EG016988, Thecc1EG016989, Thecc1EG016993, Thecc1EG016997, Thecc1EG016998,
Thecc1EG017002, Thecc1EG017005, Thecc1EG017009, Thecc1EG017012, Thecc1EG017027, Thecc1EG017034, Thecc1EG017037, Thecc1EG017040, Thecc1EG017044, Thecc1EG017046, Thecc1EG017057, Thecc1EG017058, Thecc1EG017059, Thecc1EG017061, Thecc1EG017069, Thecc1EG017072, Thecc1EG017077, Thecc1EG017085, Thecc1EG017100, Thecc1EG017101, Thecc1EG017118, Thecc1EG017121, Thecc1EG017158, Thecc1EG017161, Thecc1EG017177,
Thecc1EG017180, Thecc1EG017181, Thecc1EG017185, Thecc1EG017188, Thecc1EG017189, Thecc1EG017190, Thecc1EG017191, Thecc1EG017195, Thecc1EG017197, Thecc1EG017206, Thecc1EG017233, Thecc1EG017235, Thecc1EG017240, Thecc1EG017252, Thecc1EG017254, Thecc1EG017259, Thecc1EG017265, Thecc1EG017269, Thecc1EG017287, Thecc1EG017291, Thecc1EG017296, Thecc1EG017309, Thecc1EG017310, Thecc1EG017323, Thecc1EG017337,
Thecc1EG017347, Thecc1EG017353, Thecc1EG017355, Thecc1EG017356, Thecc1EG017359, Thecc1EG017371, Thecc1EG017372, Thecc1EG017385, Thecc1EG017399, Thecc1EG017424, Thecc1EG017433, Thecc1EG017449, Thecc1EG017450, Thecc1EG017452, Thecc1EG017459, Thecc1EG017464, Thecc1EG017474, Thecc1EG017475, Thecc1EG017481, Thecc1EG017486, Thecc1EG017489, Thecc1EG017495, Thecc1EG017498, Thecc1EG017499, Thecc1EG017516,
Thecc1EG017542, Thecc1EG017567, Thecc1EG017625, Thecc1EG017639, Thecc1EG017656, Thecc1EG017687, Thecc1EG017705, Thecc1EG017745, Thecc1EG017766, Thecc1EG017806, Thecc1EG017825, Thecc1EG017829, Thecc1EG017868, Thecc1EG017925, Thecc1EG018023, Thecc1EG018028, Thecc1EG018029, Thecc1EG018039, Thecc1EG018048, Thecc1EG018055, Thecc1EG018063, Thecc1EG018064, Thecc1EG018065, Thecc1EG018069, Thecc1EG018104,
Thecc1EG018125, Thecc1EG018182, Thecc1EG018188, Thecc1EG018195, Thecc1EG018229, Thecc1EG018320, Thecc1EG018324, Thecc1EG018330, Thecc1EG018348, Thecc1EG018358, Thecc1EG018396, Thecc1EG018447, Thecc1EG018448, Thecc1EG018449, Thecc1EG018470, Thecc1EG018471, Thecc1EG018472, Thecc1EG018473, Thecc1EG018476, Thecc1EG018484, Thecc1EG018485, Thecc1EG018486, Thecc1EG018487, Thecc1EG018488, Thecc1EG018496,
Thecc1EG018501, Thecc1EG018526, Thecc1EG018529, Thecc1EG018538, Thecc1EG018549, Thecc1EG018552, Thecc1EG018558, Thecc1EG018564, Thecc1EG018570, Thecc1EG018573, Thecc1EG018580, Thecc1EG018607, Thecc1EG018655, Thecc1EG018656, Thecc1EG018657, Thecc1EG018661, Thecc1EG018667, Thecc1EG018674, Thecc1EG018689, Thecc1EG018690, Thecc1EG018694, Thecc1EG018705, Thecc1EG018706, Thecc1EG018711, Thecc1EG018712,
Thecc1EG018717, Thecc1EG018718, Thecc1EG018724, Thecc1EG018730, Thecc1EG018735, Thecc1EG018744, Thecc1EG018746, Thecc1EG018808, Thecc1EG018810, Thecc1EG018817, Thecc1EG018820, Thecc1EG018842, Thecc1EG018865, Thecc1EG018873, Thecc1EG018874, Thecc1EG018897, Thecc1EG018906, Thecc1EG018911, Thecc1EG018918, Thecc1EG018924, Thecc1EG018956, Thecc1EG018962, Thecc1EG018977, Thecc1EG018978, Thecc1EG018979,
Thecc1EG018980, Thecc1EG018981, Thecc1EG018986, Thecc1EG019004, Thecc1EG019014, Thecc1EG019017, Thecc1EG019018, Thecc1EG019025, Thecc1EG019033, Thecc1EG019035, Thecc1EG019062, Thecc1EG019063, Thecc1EG019081, Thecc1EG019092, Thecc1EG019096, Thecc1EG019103, Thecc1EG019108, Thecc1EG019109, Thecc1EG019114, Thecc1EG019116, Thecc1EG019120, Thecc1EG019124, Thecc1EG019126, Thecc1EG019141, Thecc1EG019143,
Thecc1EG019144, Thecc1EG019148, Thecc1EG019149, Thecc1EG019165, Thecc1EG019174, Thecc1EG019175, Thecc1EG019200, Thecc1EG019201, Thecc1EG019205, Thecc1EG019207, Thecc1EG019222, Thecc1EG019225, Thecc1EG019231, Thecc1EG019261, Thecc1EG019282, Thecc1EG019290, Thecc1EG019291, Thecc1EG019295, Thecc1EG019299, Thecc1EG019313, Thecc1EG019315, Thecc1EG019320, Thecc1EG019322, Thecc1EG019323, Thecc1EG019350,
Thecc1EG019355, Thecc1EG019360, Thecc1EG019364, Thecc1EG019369, Thecc1EG019372, Thecc1EG019377, Thecc1EG019380, Thecc1EG019383, Thecc1EG019384, Thecc1EG019386, Thecc1EG019390, Thecc1EG019398, Thecc1EG019425, Thecc1EG019426, Thecc1EG019444, Thecc1EG019446, Thecc1EG019455, Thecc1EG019456, Thecc1EG019457, Thecc1EG019461, Thecc1EG019464, Thecc1EG019473, Thecc1EG019484, Thecc1EG019494, Thecc1EG019504,
Thecc1EG019507, Thecc1EG019508, Thecc1EG019511, Thecc1EG019518, Thecc1EG019519, Thecc1EG019521, Thecc1EG019534, Thecc1EG019537, Thecc1EG019544, Thecc1EG019598, Thecc1EG019603, Thecc1EG019604, Thecc1EG019607, Thecc1EG019608, Thecc1EG019609, Thecc1EG019610, Thecc1EG019611, Thecc1EG019614, Thecc1EG019625, Thecc1EG019639, Thecc1EG019641, Thecc1EG019648, Thecc1EG019649, Thecc1EG019652, Thecc1EG019653,
Thecc1EG019657, Thecc1EG019672, Thecc1EG019673, Thecc1EG019675, Thecc1EG019676, Thecc1EG019677, Thecc1EG019679, Thecc1EG019684, Thecc1EG019688, Thecc1EG019690, Thecc1EG019701, Thecc1EG019703, Thecc1EG019720, Thecc1EG019734, Thecc1EG019749, Thecc1EG019750, Thecc1EG019760, Thecc1EG019766, Thecc1EG019767, Thecc1EG019778, Thecc1EG019785, Thecc1EG019796, Thecc1EG019799, Thecc1EG019801, Thecc1EG019815,
Thecc1EG019825, Thecc1EG019828, Thecc1EG019833, Thecc1EG019835, Thecc1EG019838, Thecc1EG019852, Thecc1EG019853, Thecc1EG019858, Thecc1EG019859, Thecc1EG019860, Thecc1EG019862, Thecc1EG019863, Thecc1EG019870, Thecc1EG019871, Thecc1EG019873, Thecc1EG019876, Thecc1EG019877, Thecc1EG019898, Thecc1EG019912, Thecc1EG019913, Thecc1EG019924, Thecc1EG019932, Thecc1EG019935, Thecc1EG019936, Thecc1EG019958,
Thecc1EG019963, Thecc1EG019970, Thecc1EG019974, Thecc1EG019980, Thecc1EG019982, Thecc1EG020013, Thecc1EG020014, Thecc1EG020016, Thecc1EG020017, Thecc1EG020024, Thecc1EG020025, Thecc1EG020026, Thecc1EG020027, Thecc1EG020029, Thecc1EG020035, Thecc1EG020042, Thecc1EG020047, Thecc1EG020060, Thecc1EG020064, Thecc1EG020066, Thecc1EG020078, Thecc1EG020082, Thecc1EG020083, Thecc1EG020095, Thecc1EG020097,
Thecc1EG020104, Thecc1EG020108, Thecc1EG020113, Thecc1EG020121, Thecc1EG020125, Thecc1EG020127, Thecc1EG020131, Thecc1EG020134, Thecc1EG020142, Thecc1EG020156, Thecc1EG020167, Thecc1EG020168, Thecc1EG020169, Thecc1EG020175, Thecc1EG020176, Thecc1EG020177, Thecc1EG020185, Thecc1EG020190, Thecc1EG020196, Thecc1EG020198, Thecc1EG020200, Thecc1EG020210, Thecc1EG020215, Thecc1EG020219, Thecc1EG020232,
Thecc1EG020234, Thecc1EG020238, Thecc1EG020243, Thecc1EG020247, Thecc1EG020261, Thecc1EG020264, Thecc1EG020266, Thecc1EG020270, Thecc1EG020275, Thecc1EG020276, Thecc1EG020277, Thecc1EG020280, Thecc1EG020285, Thecc1EG020311, Thecc1EG020313, Thecc1EG020314, Thecc1EG020320, Thecc1EG020321, Thecc1EG020322, Thecc1EG020332, Thecc1EG020336, Thecc1EG020340, Thecc1EG020342, Thecc1EG020344, Thecc1EG020353,
Thecc1EG020354, Thecc1EG020359, Thecc1EG020360, Thecc1EG020362, Thecc1EG020365, Thecc1EG020368, Thecc1EG020380, Thecc1EG020383, Thecc1EG020392, Thecc1EG020395, Thecc1EG020396, Thecc1EG020397, Thecc1EG020399, Thecc1EG020400, Thecc1EG020413, Thecc1EG020414, Thecc1EG020429, Thecc1EG020457, Thecc1EG020468, Thecc1EG020479, Thecc1EG020481, Thecc1EG020488, Thecc1EG020493, Thecc1EG020500, Thecc1EG020515,
Thecc1EG020517, Thecc1EG020520, Thecc1EG020523, Thecc1EG020529, Thecc1EG020537, Thecc1EG020539, Thecc1EG020540, Thecc1EG020549, Thecc1EG020553, Thecc1EG020554, Thecc1EG020555, Thecc1EG020559, Thecc1EG020572, Thecc1EG020574, Thecc1EG020576, Thecc1EG020577, Thecc1EG020579, Thecc1EG020580, Thecc1EG020586, Thecc1EG020587, Thecc1EG020594, Thecc1EG020607, Thecc1EG020608, Thecc1EG020609, Thecc1EG020612,
Thecc1EG020615, Thecc1EG020616, Thecc1EG020627, Thecc1EG020641, Thecc1EG020644, Thecc1EG020649, Thecc1EG020660, Thecc1EG020667, Thecc1EG020672, Thecc1EG020674, Thecc1EG020677, Thecc1EG020678, Thecc1EG020685, Thecc1EG020688, Thecc1EG020689, Thecc1EG020712, Thecc1EG020715, Thecc1EG020731, Thecc1EG020736, Thecc1EG020738, Thecc1EG020739, Thecc1EG020742, Thecc1EG020744, Thecc1EG020747, Thecc1EG020750,
Thecc1EG020754, Thecc1EG020761, Thecc1EG020766, Thecc1EG020770, Thecc1EG020772, Thecc1EG020774, Thecc1EG020776, Thecc1EG020783, Thecc1EG020784, Thecc1EG020791, Thecc1EG020803, Thecc1EG020821, Thecc1EG020830, Thecc1EG020831, Thecc1EG020839, Thecc1EG020843, Thecc1EG020851, Thecc1EG020857, Thecc1EG020882, Thecc1EG020885, Thecc1EG020887, Thecc1EG020889, Thecc1EG020895, Thecc1EG020900, Thecc1EG020901,
Thecc1EG020903, Thecc1EG020906, Thecc1EG020908, Thecc1EG020912, Thecc1EG020913, Thecc1EG020914, Thecc1EG020915, Thecc1EG020916, Thecc1EG020919, Thecc1EG020922, Thecc1EG020930, Thecc1EG020931, Thecc1EG020937, Thecc1EG020951, Thecc1EG020971, Thecc1EG020976, Thecc1EG020982, Thecc1EG020983, Thecc1EG020986, Thecc1EG020987, Thecc1EG020989, Thecc1EG020990, Thecc1EG020993, Thecc1EG020994, Thecc1EG021001,
Thecc1EG021003, Thecc1EG021010, Thecc1EG021011, Thecc1EG021028, Thecc1EG021037, Thecc1EG021046, Thecc1EG021047, Thecc1EG021048, Thecc1EG021049, Thecc1EG021055, Thecc1EG021061, Thecc1EG021066, Thecc1EG021069, Thecc1EG021074, Thecc1EG021075, Thecc1EG021076, Thecc1EG021088, Thecc1EG021091, Thecc1EG021096, Thecc1EG021102, Thecc1EG021104, Thecc1EG021105, Thecc1EG021106, Thecc1EG021112, Thecc1EG021121,
Thecc1EG021122, Thecc1EG021124, Thecc1EG021126, Thecc1EG021128, Thecc1EG021129, Thecc1EG021130, Thecc1EG021131, Thecc1EG021134, Thecc1EG021138, Thecc1EG021140, Thecc1EG021150, Thecc1EG021151, Thecc1EG021152, Thecc1EG021155, Thecc1EG021160, Thecc1EG021165, Thecc1EG021166, Thecc1EG021167, Thecc1EG021187, Thecc1EG021188, Thecc1EG021191, Thecc1EG021197, Thecc1EG021198, Thecc1EG021199, Thecc1EG021202,
Thecc1EG021203, Thecc1EG021206, Thecc1EG021215, Thecc1EG021217, Thecc1EG021218, Thecc1EG021221, Thecc1EG021227, Thecc1EG021228, Thecc1EG021233, Thecc1EG021234, Thecc1EG021237, Thecc1EG021238, Thecc1EG021240, Thecc1EG021241, Thecc1EG021248, Thecc1EG021250, Thecc1EG021255, Thecc1EG021260, Thecc1EG021262, Thecc1EG021265, Thecc1EG021266, Thecc1EG021268, Thecc1EG021269, Thecc1EG021276, Thecc1EG021284,
Thecc1EG021288, Thecc1EG021290, Thecc1EG021294, Thecc1EG021295, Thecc1EG021297, Thecc1EG021299, Thecc1EG021300, Thecc1EG021301, Thecc1EG021302, Thecc1EG021303, Thecc1EG021309, Thecc1EG021313, Thecc1EG021314, Thecc1EG021317, Thecc1EG021318, Thecc1EG021323, Thecc1EG021331, Thecc1EG021334, Thecc1EG021335, Thecc1EG021341, Thecc1EG021342, Thecc1EG021349, Thecc1EG021355, Thecc1EG021368, Thecc1EG021375,
Thecc1EG021376, Thecc1EG021377, Thecc1EG021378, Thecc1EG021386, Thecc1EG021387, Thecc1EG021394, Thecc1EG021395, Thecc1EG021398, Thecc1EG021403, Thecc1EG021407, Thecc1EG021416, Thecc1EG021417, Thecc1EG021419, Thecc1EG021420, Thecc1EG021425, Thecc1EG021426, Thecc1EG021428, Thecc1EG021431, Thecc1EG021432, Thecc1EG021433, Thecc1EG021435, Thecc1EG021439, Thecc1EG021449, Thecc1EG021450, Thecc1EG021457,
Thecc1EG021460, Thecc1EG021482, Thecc1EG021486, Thecc1EG021488, Thecc1EG021491, Thecc1EG021492, Thecc1EG021496, Thecc1EG021497, Thecc1EG021503, Thecc1EG021515, Thecc1EG021516, Thecc1EG021523, Thecc1EG021524, Thecc1EG021525, Thecc1EG021541, Thecc1EG021545, Thecc1EG021546, Thecc1EG021547, Thecc1EG021553, Thecc1EG021555, Thecc1EG021559, Thecc1EG021564, Thecc1EG021573, Thecc1EG021577, Thecc1EG021583,
Thecc1EG021588, Thecc1EG021594, Thecc1EG021595, Thecc1EG021604, Thecc1EG021605, Thecc1EG021606, Thecc1EG021607, Thecc1EG021612, Thecc1EG021613, Thecc1EG021616, Thecc1EG021622, Thecc1EG021625, Thecc1EG021626, Thecc1EG021628, Thecc1EG021637, Thecc1EG021641, Thecc1EG021647, Thecc1EG021650, Thecc1EG021652, Thecc1EG021655, Thecc1EG021656, Thecc1EG021657, Thecc1EG021660, Thecc1EG021664, Thecc1EG021670,
Thecc1EG021671, Thecc1EG021679, Thecc1EG021680, Thecc1EG021682, Thecc1EG021684, Thecc1EG021686, Thecc1EG021690, Thecc1EG021693, Thecc1EG021715, Thecc1EG021727, Thecc1EG021744, Thecc1EG021750, Thecc1EG021767, Thecc1EG021771, Thecc1EG021776, Thecc1EG021779, Thecc1EG021783, Thecc1EG021785, Thecc1EG021786, Thecc1EG021787, Thecc1EG021790, Thecc1EG021795, Thecc1EG021800, Thecc1EG021801, Thecc1EG021811,
Thecc1EG021813, Thecc1EG021816, Thecc1EG021817, Thecc1EG021818, Thecc1EG021820, Thecc1EG021823, Thecc1EG021826, Thecc1EG021827, Thecc1EG021833, Thecc1EG021834, Thecc1EG021837, Thecc1EG021839, Thecc1EG021863, Thecc1EG021864, Thecc1EG021867, Thecc1EG021870, Thecc1EG021872, Thecc1EG021873, Thecc1EG021875, Thecc1EG021878, Thecc1EG021879, Thecc1EG021887, Thecc1EG021888, Thecc1EG021895, Thecc1EG021900,
Thecc1EG021914, Thecc1EG021921, Thecc1EG021927, Thecc1EG021929, Thecc1EG021930, Thecc1EG021931, Thecc1EG021932, Thecc1EG021936, Thecc1EG021947, Thecc1EG021948, Thecc1EG021950, Thecc1EG021954, Thecc1EG021955, Thecc1EG021967, Thecc1EG021969, Thecc1EG021972, Thecc1EG021979, Thecc1EG021986, Thecc1EG021987, Thecc1EG021992, Thecc1EG021993, Thecc1EG022011, Thecc1EG022012, Thecc1EG022017, Thecc1EG022023,
Thecc1EG022025, Thecc1EG022027, Thecc1EG022037, Thecc1EG022041, Thecc1EG022048, Thecc1EG022049, Thecc1EG022050, Thecc1EG022051, Thecc1EG022065, Thecc1EG022067, Thecc1EG022068, Thecc1EG022069, Thecc1EG022077, Thecc1EG022079, Thecc1EG022084, Thecc1EG022087, Thecc1EG022100, Thecc1EG022107, Thecc1EG022108, Thecc1EG022116, Thecc1EG022118, Thecc1EG022121, Thecc1EG022122, Thecc1EG022124, Thecc1EG022125,
Thecc1EG022127, Thecc1EG022132, Thecc1EG022139, Thecc1EG022141, Thecc1EG022153, Thecc1EG022157, Thecc1EG022161, Thecc1EG022163, Thecc1EG022166, Thecc1EG022175, Thecc1EG022181, Thecc1EG022187, Thecc1EG022190, Thecc1EG022198, Thecc1EG022202, Thecc1EG022204, Thecc1EG022207, Thecc1EG022213, Thecc1EG022239, Thecc1EG022244, Thecc1EG022255, Thecc1EG022268, Thecc1EG022282, Thecc1EG022284, Thecc1EG022290,
Thecc1EG022292, Thecc1EG022295, Thecc1EG022296, Thecc1EG022298, Thecc1EG022299, Thecc1EG022300, Thecc1EG022301, Thecc1EG022310, Thecc1EG022313, Thecc1EG022342, Thecc1EG022362, Thecc1EG022363, Thecc1EG022376, Thecc1EG022391, Thecc1EG022392, Thecc1EG022397, Thecc1EG022410, Thecc1EG022418, Thecc1EG022423, Thecc1EG022428, Thecc1EG022441, Thecc1EG022446, Thecc1EG022447, Thecc1EG022450, Thecc1EG022455

Regulon: Thecc1EG011212 targets
